A KEGG organism pathway
Organism: Zalophus californianus (California sea lion) (Eukaryotes > Animals > Mammals > Carnivora)
Genes are placed on KEGG's reference pathway by orthology. The organism may not use every step.

Interactions and regulation (reference wiring, genes placed by orthology)
  Endoxifen inhibits ESR1/ESR2.
  Fulvestrant (JAN/USP/INN) inhibits ESR1/ESR2.
  Estradiol-17beta has lost its interaction with ESR1/ESR2.
  ESR1/ESR2 binds NCOA3 group (NCOA3, MED1, CARM1, 113934838 [CARM1]).
  Estradiol-17beta activates GPER1.
  GPER1 activates GNAS/113936968 [GNAS].
  GNAS/113936968 [GNAS] activates SRC and ADCY1 group (ADCY1, ADCY2, ADCY3, ADCY4, ADCY5, ADCY6, ADCY7, ADCY8, ADCY9).
  SRC activates MMP2/MMP9.
  MMP2/MMP9 activates HBEGF.
  HBEGF activates HBEGF.
  HBEGF activates EGFR.
  EGFR activates SHC1 group (SHC1, SHC2, SHC3, SHC4) and PIK3CB group (PIK3CB, PIK3CA, PIK3CD, PIK3R3, PIK3R2, PIK3R1).
  SHC1 group activates GRB2.
  GRB2 activates SOS2/SOS1.
  SOS2/SOS1 activates HRAS/KRAS/NRAS.
  HRAS/KRAS/NRAS activates ARAF/BRAF/RAF1.
  ARAF/BRAF/RAF1 activates MAP2K1/MAP2K2 by phosphorylation.
  MAP2K1/MAP2K2 activates MAPK1/MAPK3 by phosphorylation.
  MAPK1/MAPK3 activates JUN and FOS by phosphorylation.
  PIK3CB group indirectly activates AKT1/AKT3/AKT2.
  AKT1/AKT3/AKT2 indirectly activates MTOR.
  MTOR activates RPS6KB1/RPS6KB2.
  RPS6KB1/RPS6KB2 activates NCOA3 group, ESR1/ESR2 and FOS/JUN/SP1 by phosphorylation.
  NCOA3 group binds FOS/JUN/SP1.
  ADCY1 group activates 3',5'-Cyclic AMP.
  3',5'-Cyclic AMP activates PRKACA/PRKACB.
  PRKACA/PRKACB inhibits ARAF/BRAF/RAF1 by phosphorylation.
  PRKACA/PRKACB activates ESR1/ESR2, NCOA3 group, FOS/JUN/SP1 and RPS6KB1/RPS6KB2 by phosphorylation.
  ESR1/ESR2 binds NCOR1.
  IGF1 activates IGF1R.
  IGF1R activates SHC1 group and PIK3CB group.
  GPER1 binds PTK2 and SRC.
  PTK2 binds SRC.
  PTK2 activates PIK3CB group.
  Tamoxifen (INN) activates GPER1.
  ERBB2 activates SHC1 group and PIK3CB group.
  NCOA3 group binds SRC.
  SRC activates ESR1/ESR2, NCOA3 group and FOS/JUN/SP1 by phosphorylation.
  MAPK12 group (MAPK12, MAPK11, MAPK14, MAPK13) activates ESR1/ESR2, NCOA3 group and FOS/JUN/SP1 by phosphorylation.
  JAG1/JAG2 activates NOTCH1 group (NOTCH1, NOTCH2, NOTCH3, NOTCH4).
  BCL2 inhibits BAX, BAD and BIK.
  MAPK8/MAPK10/MAPK9 activates ESR1/ESR2, NCOA3 group and FOS/JUN/SP1 by phosphorylation.
  MDM2 inhibits TP53.
  TP53 activates CDKN2C, CDKN1A and CDKN1B.
  CDKN1A inhibits CDK4.
  CDK4 inhibits RB1.
  RB1 inhibits E2F1/E2F2/E2F3.
  CDKN1B inhibits CDK4.
  CDKN2C inhibits CDK4.
  CCND1 activates CDK4.
  DLL4/DLL1/DLL3 activates NOTCH1 group.

Genes
  PIK3CB (113917022): phosphatidylinositol 4,5-bisphosphate 3-kinase catalytic subunit beta isoform isoform X1 [K00922; EC 2.7.1.153]
  PIK3CA (113918898): phosphatidylinositol 4,5-bisphosphate 3-kinase catalytic subunit alpha isoform [K00922; EC 2.7.1.153]
  PIK3CD (113924761): phosphatidylinositol 4,5-bisphosphate 3-kinase catalytic subunit delta isoform isoform X1 [K00922; EC 2.7.1.153]
  MMP2 (113936159): 72 kDa type IV collagenase [K01398; EC 3.4.24.24]
  MMP9 (113937554): LOW QUALITY PROTEIN: matrix metalloproteinase-9 [K01403; EC 3.4.24.35]
  CDK4 (113921783): cyclin-dependent kinase 4 [K02089; EC 2.7.11.22]
  BAD (113914539): bcl2-associated agonist of cell death [K02158]
  BAX (113935677): apoptosis regulator BAX isoform X1 [K02159]
  BCL2 (113912489): apoptosis regulator Bcl-2 isoform X1 [K02161]
  NOTCH1 (113934570): neurogenic locus notch homolog protein 1 isoform X1 [K02599]
  PIK3R3 (113911688): phosphatidylinositol 3-kinase regulatory subunit gamma isoform X1 [K02649]
  PIK3R2 (113917179): phosphatidylinositol 3-kinase regulatory subunit beta [K02649]
  PIK3R1 (113928897): phosphatidylinositol 3-kinase regulatory subunit alpha isoform X1 [K02649]
  HRAS (113914876): GTPase HRas isoform X1 [K02833]
  SOS2 (113908972): son of sevenless homolog 2 isoform X1 [K03099]
  SOS1 (113937127): son of sevenless homolog 1 isoform X1 [K03099]
  GPER1 (113931926): G-protein coupled estrogen receptor 1 [K04246]
  PRKACA (113916866): cAMP-dependent protein kinase catalytic subunit alpha isoform X1 [K04345; EC 2.7.11.11]
  PRKACB (113931821): LOW QUALITY PROTEIN: cAMP-dependent protein kinase catalytic subunit beta [K04345; EC 2.7.11.11]
  EGFR (113911010): epidermal growth factor receptor isoform X1 [K04361; EC 2.7.10.1]
  GRB2 (113939579): growth factor receptor-bound protein 2 isoform X1 [K04364]
  BRAF (113911009): serine/threonine-protein kinase B-raf isoform X1 [K04365; EC 2.7.11.1]
  RAF1 (113916244): RAF proto-oncogene serine/threonine-protein kinase isoform X1 [K04366; EC 2.7.11.1]
  MAP2K1 (113908979): dual specificity mitogen-activated protein kinase kinase 1 isoform X1 [K04368; EC 2.7.12.2]
  MAP2K2 (113917006): dual specificity mitogen-activated protein kinase kinase 2 isoform X1 [K04369; EC 2.7.12.2]
  MAPK1 (113912320): mitogen-activated protein kinase 1 [K04371; EC 2.7.11.24]
  MAPK3 (113933258): mitogen-activated protein kinase 3 [K04371; EC 2.7.11.24]
  FOS (113910278): proto-oncogene c-Fos [K04379]
  MAPK8 (113922602): mitogen-activated protein kinase 8 isoform X1 [K04440; EC 2.7.11.24]
  MAPK10 (113925863): mitogen-activated protein kinase 10 isoform X1 [K04440; EC 2.7.11.24]
  MAPK9 (113928769): mitogen-activated protein kinase 9 isoform X1 [K04440; EC 2.7.11.24]
  MAPK12 (113921975): mitogen-activated protein kinase 12 isoform X1 [K04441; EC 2.7.11.24]
  MAPK11 (113923113): mitogen-activated protein kinase 11 isoform X1 [K04441; EC 2.7.11.24]
  MAPK14 (113926549): mitogen-activated protein kinase 14 isoform X1 [K04441; EC 2.7.11.24]
  MAPK13 (113927499): mitogen-activated protein kinase 13 isoform X1 [K04441; EC 2.7.11.24]
  JUN (113939569): transcription factor AP-1 [K04448]
  TP53 (113939587): cellular tumor antigen p53 isoform X1 [K04451]
  AKT1 (113910017): RAC-alpha serine/threonine-protein kinase isoform X1 [K04456; EC 2.7.11.1]
  AKT3 (113932035): RAC-gamma serine/threonine-protein kinase isoform X1 [K04456; EC 2.7.11.1]
  AKT2 (113935537): RAC-beta serine/threonine-protein kinase isoform X1 [K04456; EC 2.7.11.1]
  CCND1 (113914083): G1/S-specific cyclin-D1 [K04503]
  GNAS (113936966): guanine nucleotide-binding protein G(s) subunit alpha isoforms XLas isoform X1 [K04632]
  113936968: guanine nucleotide-binding protein G(s) subunit alpha [K04632]
  NCOR1 (113939419): nuclear receptor co-repressor 1 [K04650]
  SP1 (113921297): transcription factor Sp1 [K04684]
  RPS6KB1 (113908204): ribosomal protein S6 kinase beta-1 isoform X1 [K04688; EC 2.7.11.1]
  RPS6KB2 (113914285): ribosomal protein S6 kinase beta-2 isoform X1 [K04688; EC 2.7.11.1]
  ERBB2 (113939823): receptor tyrosine-protein kinase erbB-2 [K05083; EC 2.7.10.1]
  IGF1R (113909166): insulin-like growth factor 1 receptor [K05087; EC 2.7.10.1]
  IGF1 (113922232): insulin-like growth factor I isoform X1 [K05459]
  ABCB11 (113920197): bile salt export pump isoform X1 [K05664]
  SRC (113937725): proto-oncogene tyrosine-protein kinase Src isoform X2 [K05704; EC 2.7.10.2]
  PTK2 (113910123): focal adhesion kinase 1 isoform X1 [K05725; EC 2.7.10.2]
  CARM1 (113918347): histone-arginine methyltransferase CARM1 isoform X1 [K05931; EC 2.1.1.319]
  113934838: histone-arginine methyltransferase CARM1-like [K05931; EC 2.1.1.319]
  DLL4 (113910000): delta [K06051]
  DLL1 (113927703): delta [K06051]
  DLL3 (113936247): delta [K06051]
  JAG1 (113937694): LOW QUALITY PROTEIN: protein jagged-1 [K06052]
  SHC1 (113933024): SHC-transforming protein 1 isoform X1 [K06279]
  RB1 (113919651): retinoblastoma-associated protein isoform X1 [K06618]
  E2F3 (113927180): transcription factor E2F3 isoform X1 [K06620]
  CDKN2C (113916997): cyclin-dependent kinase 4 inhibitor C [K06622]
  CDKN1B (113922890): cyclin-dependent kinase inhibitor 1B [K06624]
  CDKN1A (113927327): cyclin-dependent kinase inhibitor 1 [K06625]
  MDM2 (113921844): E3 ubiquitin-protein ligase Mdm2 isoform X1 [K06643; EC 2.3.2.27]
  MTOR (113929550): serine/threonine-protein kinase mTOR isoform X1 [K07203; EC 2.7.11.1]
  KRAS (113921792): GTPase KRas isoform X1 [K07827]
  NRAS (113931879): GTPase NRas [K07828]
  ADCY1 (113911474): adenylate cyclase type 1 [K08041; EC 4.6.1.1]
  ADCY2 (113929853): adenylate cyclase type 2 [K08042; EC 4.6.1.1]
  ADCY3 (113937275): adenylate cyclase type 3 isoform X1 [K08043; EC 4.6.1.1]
  ADCY4 (113908984): adenylate cyclase type 4 isoform X1 [K08044; EC 4.6.1.1]
  ADCY5 (113917313): adenylate cyclase type 5 [K08045; EC 4.6.1.1]
  ADCY6 (113922228): adenylate cyclase type 6 isoform X1 [K08046; EC 4.6.1.1]
  ADCY7 (113935770): adenylate cyclase type 7 isoform X1 [K08047; EC 4.6.1.1]
  ADCY8 (113934371): adenylate cyclase type 8 isoform X1 [K08048; EC 4.6.1.1]
  ADCY9 (113932237): adenylate cyclase type 9 [K08049; EC 4.6.1.1]
  HBEGF (113929679): heparin-binding EGF-like growth factor [K08523]
  ESR1 (113927528): estrogen receptor alpha [K08550]
  ESR2 (113910468): estrogen receptor beta [K08551]
  ARAF (113930205): serine/threonine-protein kinase A-Raf [K08845; EC 2.7.11.1]
  E2F2 (113912376): transcription factor E2F2 [K09389]
  NCOA3 (113938357): nuclear receptor coactivator 3 isoform X1 [K11256; EC 2.3.1.48]
  MED1 (113939485): mediator of RNA polymerase II transcription subunit 1 [K15144]
  SHC2 (113917867): SHC-transforming protein 2 isoform X1 [K17447]
  SHC3 (113935041): SHC-transforming protein 3 isoform X1 [K17448]
  SHC4 (113909494): SHC-transforming protein 4 isoform X1 [K17449]
  E2F1 (113938493): transcription factor E2F1 [K17454]
  BIK (113922556): Bcl-2-interacting killer [K18452]
  NOTCH2 (113924804): neurogenic locus notch homolog protein 2 [K20994]
  NOTCH3 (113918459): neurogenic locus notch homolog protein 3 [K20995]
  NOTCH4 (113926525): neurogenic locus notch homolog protein 4 isoform X1 [K20996]
  JAG2 (113910502): jagged-2 [K21635]

The pathway described above: Endocrine resistance - Zalophus californianus (California sea lion)
KEGG pathway zca01522
Class: Human Diseases > Drug resistance: antineoplastic
